Ubiquinone biosynthesis in Burkholderia vietnamiensis G4

Class: Cofactor biosynthesis. Proteins placed by automatic annotation (unreviewed entries).

Member: chorismate lyase (EC 4.1.3.40). Genes: ubiC (Bcep1808_2433, A4JGM9)
  chorismate = 4-hydroxybenzoate + pyruvate [RHEA:16505]
Member: 4-hydroxy-3-polyprenylbenzoate decarboxylase (EC 4.1.1.98). Genes: ubiD (Bcep1808_0869, A4JC78)
  a 4-hydroxy-3-(all-trans-polyprenyl)benzoate + H(+) = a 2-(all-trans-polyprenyl)phenol + CO2 [RHEA:41680]
Other members. Genes: Bcep1808_0502 (A4JB61), Bcep1808_0659 (A4JBL8), ubiB (Bcep1808_2835, A4JHS3), ubiJ (Bcep1808_2836, A4JHS4), ubiK (Bcep1808_2967, A4JI55)
